Organism: Candidatus Erwinia dacicola. Proteins placed by automatic annotation (unreviewed entries).

Sub-pathway: glycine from L-serine
Step 1 of 1: glycine hydroxymethyltransferase (EC 2.1.2.1). Genes: glyA1 (ACZ87_02811, A0A1E7Z2K7)
  (6R)-5,10-methylene-5,6,7,8-tetrahydrofolate + glycine + H2O = (6S)-5,6,7,8-tetrahydrofolate + L-serine [RHEA:15481]

Pathway: glycine biosynthesis (amino-acid biosynthesis) in Candidatus Erwinia dacicola.
